Organism: Colletotrichum graminicola M1.001. Proteins placed by automatic annotation (unreviewed entries).

Sub-pathway: protein N(6)-(lipoyl)lysine from octanoyl-[acyl-carrier-protein]
Step 2 of 2: lipoyl synthase (EC 2.8.1.8). Genes: GLRG_07605 (E3QP03)
  [[Fe-S] cluster scaffold protein carrying a second [4Fe-4S](2+) cluster] + N(6)-octanoyl-L-lysyl-[protein] + 2 oxidized [2Fe-2S]-[ferredoxin] + 2 S-adenosyl-L-methionine + 4 H(+) = [[Fe-S] cluster scaffold protein] + N(6)-[(R)-dihydrolipoyl]-L-lysyl-[protein] + 4 Fe(3+) + 2 hydrogen sulfide + 2 5'-deoxyadenosine + 2 L-methionine + 2 reduced [2Fe-2S]-[ferredoxin] [RHEA:16585]

Pathway: protein lipoylation via endogenous pathway (protein modification) in Colletotrichum graminicola M1.001.
